Organism: Malus domestica
Source: MapMan bin assignment (PLAZA 5.0)

Genes assigned to this bin (1):
- MD04G1235500

MapMan bin: RNA processing > pre-mRNA splicing > U12-type-intron-specific minor spliceosome > U11 small nuclear ribonucleoprotein particle (snRNP) > protein factor (U11-48K)
Identifier: 16.2.4.1.2
Parent bin: RNA processing > pre-mRNA splicing > U12-type-intron-specific minor spliceosome > U11 small nuclear ribonucleoprotein particle (snRNP)
